Cytoskeleton organisation > microtubular network > Kinesin microtubule-based motor protein activities > motor protein (Kinesin-5)
Ceratophyllum demersum, MapMan bin assignment (PLAZA 5.0)

Identifier: 20.1.3.4
Parent bin: Cytoskeleton organisation > microtubular network > Kinesin microtubule-based motor protein activities

Genes assigned to this bin (4):
CDE02G1599, CDE02G2248, CDE08G1573, CDE09G0015
